Psolitum (Penicillium-GEMs): gliotoxin inactivation
Organism: Penicillium solitum
3 reactions and 1 gene.
The model file names no subsystems; reactions are grouped by the subsystem or pathway that their identifiers have in BiGG, VMH, KEGG or MetaCyc, so a group may be only a fragment of its pathway.

1. no name RXN-16208
   H+ + gliotoxin + NAD(P)H <-> NAD(P)+ + dithiolgliotoxin  (CCO-CYTOSOL)
   Genes: unknown gene

2. no name ENZRXN-23429
   dithiolgliotoxin + S-adenosyl-L-methionine -> S-adenosyl-L-homocysteine + H+ + mono(methylthio)gliotoxin  (CCO-CYTOSOL)
   Genes: PENSP10T00000002614

3. no name ENZRXN-23430
   mono(methylthio)gliotoxin + S-adenosyl-L-methionine -> S-adenosyl-L-homocysteine + H+ + bis(methylthio)gliotoxin  (CCO-CYTOSOL)
   Genes: PENSP10T00000002614